C5-Branched dibasic acid metabolism - Paenisporosarcina antarctica
KEGG pathway panc00660
Organism: Paenisporosarcina antarctica (Prokaryotes > Bacteria > Bacilli > Paenisporosarcina)
Derived from the reference map by orthology, which does not show that the pathway is active here.
Class: Metabolism > Carbohydrate metabolism

[Isoleucine biosynthesis, pyruvate => 2-oxobutanoate (module M00535, partly present)]
Step 1: Pyruvate => (R)-2-Methylmalate. Reaction R07399. No gene is listed for this step.
Step 2: (R)-2-Methylmalate <=> 2-Methylmaleate. (R)-2-Methylmalate <=> 2-Methylmaleate + H2O (R03896, EC 4.2.1.35). Catalysed by 3-isopropylmalate/(R)-2-methylmalate dehydratase large subunit: leuC (E2636_00790); 3-isopropylmalate/(R)-2-methylmalate dehydratase small subunit: leuD (E2636_00795).
Step 3: 2-Methylmaleate <=> D-erythro-3-Methylmalate. 2-Methylmaleate + H2O <=> D-erythro-3-Methylmalate (R03898, EC 4.2.1.35). Catalysed by 3-isopropylmalate/(R)-2-methylmalate dehydratase large subunit: leuC; 3-isopropylmalate/(R)-2-methylmalate dehydratase small subunit: leuD.
Step 4: D-erythro-3-Methylmalate <=> 2-Oxobutanoate. 2-Oxobutanoate + CO2 + NADH + H+ <=> D-erythro-3-Methylmalate + NAD+ (R00994, EC 1.1.1.85). Catalysed by 3-isopropylmalate dehydrogenase: leuB (E2636_00785).

[Further reactions]
  Pyruvate => Parapyruvate. Parapyruvate <=> 2 Pyruvate (R00008, EC 4.1.3.17). Catalysed by 4-hydroxy-4-methyl-2-oxoglutarate aldolase: E2636_16905.
  Pyruvate => (S)-2-Acetolactate. (S)-2-Acetolactate + CO2 <=> 2 Pyruvate (R00226, EC 2.2.1.6). Catalysed by acetolactate synthase I/II/III large subunit: ilvB (E2636_00765), E2636_11940; acetolactate synthase I/III small subunit: ilvN (E2636_00770).
  Itaconate <=> Itaconyl-CoA. ATP + Itaconate + CoA <=> ADP + Orthophosphate + Itaconyl-CoA (R02404, EC 6.2.1.5). Catalysed by succinyl-CoA synthetase alpha subunit: sucD (E2636_10150); succinyl-CoA synthetase beta subunit: sucC (E2636_10155).
